Organism: Hordeum vulgare
Source: PlantRegMap (part 2 of 2)
Method: promoter scan with the factor's binding motif, no further support

Genes with the motif in their promoter, continued:
MLOC_13099, MLOC_71161, MLOC_52133, MLOC_56258, MLOC_38714, MLOC_63142, MLOC_78190, MLOC_63819, MLOC_45419, MLOC_57038, MLOC_70201, MLOC_37640, MLOC_51298, MLOC_70896, MLOC_12381, MLOC_65989, MLOC_4724, MLOC_9701, MLOC_42956, MLOC_17849, MLOC_26380, MLOC_43447, MLOC_30974, MLOC_47307, MLOC_74917,
MLOC_26407, MLOC_3046, MLOC_59726, MLOC_65480, MLOC_52557, MLOC_17064, MLOC_31822, MLOC_76562, MLOC_17093, MLOC_26759, MLOC_74318, MLOC_34543, MLOC_50205, MLOC_10755, MLOC_3686, MLOC_52199, MLOC_5480, MLOC_53533, MLOC_70612, MLOC_69925, MLOC_73507, MLOC_16945, MLOC_4231, MLOC_22285, MLOC_53880,
MLOC_5723, MLOC_23199, MLOC_26365, MLOC_11606, MLOC_13779, MLOC_51799, MLOC_80258, MLOC_72249, MLOC_50285, MLOC_6493, MLOC_58581, MLOC_34795, MLOC_18092, MLOC_12395, MLOC_78774, MLOC_54136, MLOC_13679, MLOC_58921, MLOC_7525, MLOC_69415, MLOC_58926, MLOC_77547, MLOC_45955, MLOC_79101, MLOC_4163,
MLOC_54361, MLOC_44791, MLOC_68534, MLOC_70747, MLOC_41396, MLOC_1299, MLOC_65158, MLOC_36561, MLOC_54166, MLOC_10457, MLOC_40020, MLOC_64838, MLOC_4452, MLOC_38012, MLOC_14476, MLOC_58610, MLOC_56968, MLOC_51254, MLOC_59285, MLOC_5891, MLOC_55733, MLOC_72188, MLOC_70261, MLOC_75272, MLOC_38081,
MLOC_3374, MLOC_31223, MLOC_79741, MLOC_73563, MLOC_33190, MLOC_18763, MLOC_55155, MLOC_13086, MLOC_66518, MLOC_65550, MLOC_81863, MLOC_77814, MLOC_23208, MLOC_39179, MLOC_62978, MLOC_61260, MLOC_16464, MLOC_7692, MLOC_56817, MLOC_38740, MLOC_23200, MLOC_59749, MLOC_68247, MLOC_60808, MLOC_76560,
MLOC_43290, MLOC_11752, MLOC_55791, MLOC_58386, MLOC_36919, MLOC_17819, MLOC_74135, MLOC_76910, MLOC_6115, MLOC_75141, MLOC_81154, MLOC_44326, MLOC_73193, MLOC_38105, MLOC_49166, MLOC_43039, MLOC_62907, MLOC_34445, MLOC_15243, MLOC_28804, MLOC_60005, MLOC_79443, MLOC_21734, MLOC_43140, MLOC_64335,
MLOC_15467, MLOC_36680, MLOC_19422, MLOC_61694, MLOC_57916, MLOC_60000, MLOC_71041, MLOC_64130, MLOC_32946, MLOC_64857, MLOC_58603, MLOC_56106, MLOC_67175, MLOC_38270, MLOC_71157, MLOC_64014, MLOC_24089, MLOC_15661, MLOC_44618, MLOC_10167, MLOC_55666, MLOC_53617, MLOC_16968, MLOC_29964, MLOC_64636,
MLOC_38805, MLOC_56289, MLOC_55869, MLOC_60898, MLOC_32433, MLOC_74389, MLOC_26110, MLOC_13936, MLOC_4477, MLOC_25706, MLOC_74959, MLOC_63818, MLOC_75643, MLOC_40029, MLOC_54559, MLOC_43798, MLOC_10023, MLOC_59990, MLOC_71595, MLOC_67513, MLOC_79518, MLOC_12653, MLOC_6154, MLOC_67149, MLOC_5225,
MLOC_79153, MLOC_54055, MLOC_16514, MLOC_71252, MLOC_47512, MLOC_53118, MLOC_76130, MLOC_57420, MLOC_66906, MLOC_61020, MLOC_52930, MLOC_67423, MLOC_68121, MLOC_7047, MLOC_65073, MLOC_15501, MLOC_6533, MLOC_67756, MLOC_51878, MLOC_64103, MLOC_72552, MLOC_66189, MLOC_53537, MLOC_41196, MLOC_75538,
MLOC_37268, MLOC_15154, MLOC_71684, MLOC_55720, MLOC_15348, MLOC_3689, MLOC_14161, MLOC_62568, MLOC_64744, MLOC_12655, MLOC_36734, MLOC_78154, MLOC_16344, MLOC_7105, MLOC_72162, MLOC_74006, MLOC_57491, MLOC_78051, MLOC_75359, MLOC_13456, MLOC_38311, MLOC_79081, MLOC_48372, MLOC_27762, MLOC_58563,
MLOC_15266, MLOC_70188, MLOC_48801, MLOC_1562, MLOC_25695, MLOC_47475, MLOC_57266, MLOC_23836, MLOC_38578, MLOC_63196, MLOC_69529, MLOC_18560, MLOC_75222, MLOC_56460, MLOC_71762, MLOC_7661, MLOC_16743, MLOC_14694, MLOC_71202, MLOC_54468, MLOC_56521, MLOC_26085, MLOC_36883, MLOC_59560, MLOC_42598,
MLOC_13255, MLOC_10539, MLOC_58384, MLOC_36840, MLOC_67854, MLOC_37338, MLOC_10099, MLOC_13656, MLOC_51793, MLOC_74973, MLOC_72497, MLOC_3970, MLOC_11892, MLOC_14097, MLOC_52314, MLOC_40170, MLOC_80891, MLOC_10933, MLOC_55590, MLOC_37629, MLOC_44356, MLOC_15148, MLOC_11743, MLOC_44423, MLOC_78515,
MLOC_50473, MLOC_80177, MLOC_63909, MLOC_63683, MLOC_55952, MLOC_18441, MLOC_38902, MLOC_81194, MLOC_68416, MLOC_38273, MLOC_68234, MLOC_25161, MLOC_65358, MLOC_7288, MLOC_37887, MLOC_55324, MLOC_41703, MLOC_55107, MLOC_74014, MLOC_5078, MLOC_64337, MLOC_71195, MLOC_70159, MLOC_7943, MLOC_8224,
MLOC_11010, MLOC_78645, MLOC_12720, MLOC_19452, MLOC_4400, MLOC_51224, MLOC_73759, MLOC_59969, MLOC_62584, MLOC_68593, MLOC_62319, MLOC_22296, MLOC_25060, MLOC_11707, MLOC_17517, MLOC_6744, MLOC_73288, MLOC_75001, MLOC_54802, MLOC_6464, MLOC_10607, MLOC_64731, MLOC_1077, MLOC_71007, MLOC_57066,
MLOC_4787, MLOC_58769, MLOC_60591, MLOC_76457, MLOC_48049, MLOC_59004, MLOC_10271, MLOC_61730, MLOC_11874, MLOC_63320, MLOC_6725, MLOC_16577, MLOC_7327, MLOC_72686, MLOC_62371, MLOC_36403, MLOC_13704, MLOC_36700, MLOC_11336, MLOC_18813, MLOC_280, MLOC_9039, MLOC_74829, MLOC_37255, MLOC_15823,
MLOC_49654, MLOC_35275, MLOC_37433, MLOC_67285, MLOC_17496, MLOC_32696, MLOC_56480, MLOC_51009, MLOC_61912, MLOC_17456, MLOC_7003, MLOC_15155, MLOC_59736, MLOC_58262, MLOC_19228, MLOC_66505, MLOC_75008, MLOC_60492, MLOC_11550, MLOC_60368, MLOC_37925, MLOC_57408, MLOC_73489, MLOC_70404, MLOC_34336,
MLOC_28169, MLOC_73394, MLOC_66580, MLOC_80857, MLOC_60656, MLOC_61696, MLOC_68085, MLOC_63880, MLOC_64370, MLOC_52055, MLOC_66741, MLOC_62861, MLOC_8174, MLOC_17010, MLOC_7056, MLOC_56031, MLOC_64998, MLOC_61462, MLOC_62151, MLOC_43822, MLOC_33482, MLOC_36252, MLOC_72624, MLOC_55530, MLOC_65382,
MLOC_74684, MLOC_67139, MLOC_52140, MLOC_48629, MLOC_8485, MLOC_3943, MLOC_33499, MLOC_57389, MLOC_64512, MLOC_57623, MLOC_54750, MLOC_70211, MLOC_26313, MLOC_80395, MLOC_16579, MLOC_65218, MLOC_56363, MLOC_10839, MLOC_65217, MLOC_21677, MLOC_57516, MLOC_67201, MLOC_14352, MLOC_54912, MLOC_11318,
MLOC_57684, MLOC_60493, MLOC_70161, MLOC_56248, MLOC_75541, MLOC_36977, MLOC_12202, MLOC_23058, MLOC_12602, MLOC_52543, MLOC_6521, MLOC_887, MLOC_17120, MLOC_38808, MLOC_16273, MLOC_44053, MLOC_52313, MLOC_68227, MLOC_17684, MLOC_77898, MLOC_58685, MLOC_53709, MLOC_18790, MLOC_73217, MLOC_6714,
MLOC_4130, MLOC_62302, MLOC_5232, MLOC_44022, MLOC_21009, MLOC_60634, MLOC_43675, MLOC_38832, MLOC_209, MLOC_52077, MLOC_68919, MLOC_288, MLOC_5347, MLOC_55261, MLOC_5121, MLOC_29416, MLOC_60931, MLOC_4373, MLOC_38345, MLOC_17866, MLOC_45679, MLOC_54673, MLOC_63340, MLOC_13796, MLOC_58342,
MLOC_74785, MLOC_13104, MLOC_69732, MLOC_5504, MLOC_32662, MLOC_8899, MLOC_41186, MLOC_7632, MLOC_75882, MLOC_75928, MLOC_55815, MLOC_59161, MLOC_8925, MLOC_21535, MLOC_72623, MLOC_56595, MLOC_80014, MLOC_3091, MLOC_33856, MLOC_17248, MLOC_68728, MLOC_46083, MLOC_71556, MLOC_10574, MLOC_13623,
MLOC_13867, MLOC_41819, MLOC_74314, MLOC_69175, MLOC_38268, MLOC_15708, MLOC_56298, MLOC_74955, MLOC_43331, MLOC_32671, MLOC_67050, MLOC_54466, MLOC_19, MLOC_57868, MLOC_66254, MLOC_15283, MLOC_61356, MLOC_9950, MLOC_65683, MLOC_64244, MLOC_63798, MLOC_10888, MLOC_23809, MLOC_59269, MLOC_68839,
MLOC_36395, MLOC_66729, MLOC_68379, MLOC_68230, MLOC_36096, MLOC_21003, MLOC_75184, MLOC_57850, MLOC_47957, MLOC_25342, MLOC_5444, MLOC_44490, MLOC_9183, MLOC_37204, MLOC_37369, MLOC_73581, MLOC_44328, MLOC_62889, MLOC_7419, MLOC_73132, MLOC_4469, MLOC_52176, MLOC_6338, MLOC_14590, MLOC_71470,
MLOC_67589, MLOC_80933, MLOC_26140, MLOC_52501, MLOC_56169, MLOC_55210, MLOC_81592, MLOC_79411, MLOC_58250, MLOC_68791, MLOC_22377, MLOC_57334, MLOC_72262, MLOC_30249, MLOC_67418, MLOC_54177, MLOC_9956, MLOC_52315, MLOC_18280, MLOC_77694, MLOC_2531, MLOC_50376, MLOC_5147, MLOC_12053, MLOC_3226,
MLOC_22101, MLOC_55052, MLOC_60490, MLOC_67741, MLOC_25781, MLOC_44528, MLOC_15768, MLOC_69402, MLOC_75288, MLOC_76462, MLOC_67858, MLOC_54626, MLOC_75510, MLOC_12203, MLOC_75650, MLOC_19374, MLOC_65772, MLOC_50878, MLOC_40219, MLOC_73319, MLOC_64087, MLOC_19158, MLOC_4492, MLOC_73858, MLOC_10699,
MLOC_47637, MLOC_21014, MLOC_59501, MLOC_51981, MLOC_62134, MLOC_52070, MLOC_37741, MLOC_11299, MLOC_19687, MLOC_32991, MLOC_62056, MLOC_51936, MLOC_60893, MLOC_32073, MLOC_70940, MLOC_21902, MLOC_19666, MLOC_12066, MLOC_17932, MLOC_18901, MLOC_48756, MLOC_17615, MLOC_6685, MLOC_58126, MLOC_70520,
MLOC_69831, MLOC_51002, MLOC_66152, MLOC_60817, MLOC_81111, MLOC_5927, MLOC_73546, MLOC_75244, MLOC_72431, MLOC_8223, MLOC_11268, MLOC_71517, MLOC_64500, MLOC_11940, MLOC_15152, MLOC_59461, MLOC_11665, MLOC_66285, MLOC_69391, MLOC_60621, MLOC_51005, MLOC_18370, MLOC_13926, MLOC_58940, MLOC_77428,
MLOC_81444, MLOC_63893, MLOC_55964, MLOC_39000, MLOC_54700, MLOC_39495, MLOC_60827, MLOC_14489, MLOC_52949, MLOC_54335, MLOC_23451, MLOC_74565, MLOC_56270, MLOC_13790, MLOC_56087, MLOC_54283, MLOC_6726, MLOC_22410, MLOC_70745, MLOC_60622, MLOC_49728, MLOC_16846, MLOC_54560, MLOC_54279, MLOC_18035,
MLOC_12712, MLOC_33025, MLOC_69344, MLOC_44251, MLOC_36323, MLOC_13095, MLOC_56721, MLOC_19100, MLOC_26329, MLOC_22594, MLOC_54979, MLOC_54858, MLOC_43163, MLOC_5943, MLOC_39833, MLOC_12034, MLOC_40308, MLOC_68427, MLOC_15181, MLOC_73272, MLOC_20297, MLOC_72300, MLOC_74064, MLOC_59468, MLOC_13015,
MLOC_38613, MLOC_34058, MLOC_51422, MLOC_54514, MLOC_62491, MLOC_21293, MLOC_52418, MLOC_4183, MLOC_40132, MLOC_37479, MLOC_65090, MLOC_63844, MLOC_54198, MLOC_3449, MLOC_62747, MLOC_3087, MLOC_70053, MLOC_74282, MLOC_73144, MLOC_23906, MLOC_68317, MLOC_66147, MLOC_65825, MLOC_65478, MLOC_19948,
MLOC_80801, MLOC_73896, MLOC_10541, MLOC_12432, MLOC_80782, MLOC_15065, MLOC_59158, MLOC_46807, MLOC_74974, MLOC_5034, MLOC_63538, MLOC_14192, MLOC_72581, MLOC_60517, MLOC_74874, MLOC_37532, MLOC_15230, MLOC_24707, MLOC_7109, MLOC_45107, MLOC_42238, MLOC_13152, MLOC_56415, MLOC_44697, MLOC_59869,
MLOC_7972, MLOC_7785, MLOC_75508, MLOC_15450, MLOC_65881, MLOC_72439, MLOC_68932, MLOC_74417, MLOC_60372, MLOC_13506, MLOC_65636, MLOC_22796, MLOC_55660, MLOC_25856, MLOC_48209, MLOC_19546, MLOC_34656, MLOC_52907, MLOC_55160, MLOC_52252, MLOC_62211, MLOC_51948, MLOC_4361, MLOC_18004, MLOC_20998,
MLOC_7084, MLOC_37854, MLOC_18940, MLOC_34483, MLOC_69905, MLOC_75753, MLOC_59143, MLOC_19335, MLOC_74546, MLOC_59943, MLOC_5010, MLOC_31848, MLOC_5312, MLOC_33598, MLOC_36554, MLOC_54362, MLOC_3617, MLOC_73145, MLOC_66382, MLOC_67183, MLOC_6152, MLOC_6943, MLOC_17150, MLOC_55416, MLOC_44743,
MLOC_3954, MLOC_68948, MLOC_14877, MLOC_73533, MLOC_13410, MLOC_56164, MLOC_61465, MLOC_4276, MLOC_71650, MLOC_54597, MLOC_72726, MLOC_77483, MLOC_13576, MLOC_61270, MLOC_38561, MLOC_72630, MLOC_3802, MLOC_22146, MLOC_76406, MLOC_4344, MLOC_63812, MLOC_13930, MLOC_4495, MLOC_24308, MLOC_38466,
MLOC_80432, MLOC_80679, MLOC_77398, MLOC_64804, MLOC_52748, MLOC_37476, MLOC_17700, MLOC_57621, MLOC_61012, MLOC_67269, MLOC_50972, MLOC_71559, MLOC_10012, MLOC_68489, MLOC_53985, MLOC_76696, MLOC_59450, MLOC_52751, MLOC_56999, MLOC_45689, MLOC_12680, MLOC_3146, MLOC_72805, MLOC_41281, MLOC_66360,
MLOC_52075, MLOC_11607, MLOC_13035, MLOC_74810, MLOC_37796, MLOC_18786, MLOC_11779, MLOC_68625, MLOC_53324, MLOC_20371, MLOC_67865, MLOC_56677, MLOC_4116, MLOC_44708, MLOC_68708, MLOC_65405, MLOC_66980, MLOC_75620, MLOC_18399, MLOC_2612, MLOC_13376, MLOC_67763, MLOC_72191, MLOC_27655, MLOC_58873,
MLOC_42952, MLOC_55875, MLOC_69617, MLOC_31668, MLOC_57812, MLOC_51825, MLOC_69238, MLOC_64084, MLOC_27322, MLOC_10651, MLOC_20244, MLOC_50786, MLOC_41012, MLOC_68274, MLOC_58721, MLOC_18257, MLOC_13886, MLOC_80559, MLOC_58678, MLOC_38229, MLOC_1629, MLOC_64377, MLOC_67098, MLOC_68747, MLOC_34332,
MLOC_36625, MLOC_15462, MLOC_61507, MLOC_66476, MLOC_69262, MLOC_16853, MLOC_11562, MLOC_37437, MLOC_39026, MLOC_52532, MLOC_38029, MLOC_12630, MLOC_58328, MLOC_78748, MLOC_24252, MLOC_28718, MLOC_70001, MLOC_27046, MLOC_71688, MLOC_2438, MLOC_14242, MLOC_16055, MLOC_17860, MLOC_61917, MLOC_64978,
MLOC_67715, MLOC_68598, MLOC_61332, MLOC_70285, MLOC_45055, MLOC_52335, MLOC_1061, MLOC_5110, MLOC_51588, MLOC_64043, MLOC_1790, MLOC_60358, MLOC_6651, MLOC_7780, MLOC_77128, MLOC_33896, MLOC_3525, MLOC_74117, MLOC_48354, MLOC_77776, MLOC_69800, MLOC_556, MLOC_73427, MLOC_65132, MLOC_5821,
MLOC_71615, MLOC_53554, MLOC_5743, MLOC_63006, MLOC_5286, MLOC_23826, MLOC_16918, MLOC_58320, MLOC_76700, MLOC_72084, MLOC_55435, MLOC_63574, MLOC_67901, MLOC_31807, MLOC_12250, MLOC_21615, MLOC_67446, MLOC_51487, MLOC_39787, MLOC_5898, MLOC_31032, MLOC_33668, MLOC_68732, MLOC_3917, MLOC_60251,
MLOC_53303, MLOC_52165, MLOC_66883, MLOC_5393, MLOC_37060, MLOC_34460, MLOC_17775, MLOC_43439, MLOC_38269, MLOC_17651, MLOC_14104, MLOC_15340, MLOC_10310, MLOC_59770, MLOC_63928, MLOC_71329, MLOC_53764, MLOC_57715, MLOC_36415, MLOC_67799, MLOC_53767, MLOC_44354, MLOC_81614, MLOC_55928, MLOC_5218,
MLOC_71655, MLOC_6378, MLOC_51688, MLOC_51450, MLOC_44613, MLOC_3161, MLOC_48309, MLOC_10911, MLOC_16724, MLOC_12796, MLOC_74066, MLOC_43603, MLOC_21944, MLOC_7493, MLOC_64521, MLOC_54014, MLOC_59319, MLOC_41081, MLOC_12524, MLOC_61224, MLOC_13368, MLOC_72942, MLOC_39622, MLOC_7800, MLOC_22988,
MLOC_59382, MLOC_72499, MLOC_60257, MLOC_74857, MLOC_61361, MLOC_38674, MLOC_76450, MLOC_65889, MLOC_70019, MLOC_18880, MLOC_19043, MLOC_70092, MLOC_16004, MLOC_6121, MLOC_19040, MLOC_34590, MLOC_76419, MLOC_59451, MLOC_8093, MLOC_64614, MLOC_20336, MLOC_30071, MLOC_73623, MLOC_52764, MLOC_39601,
MLOC_52372, MLOC_22581, MLOC_81097, MLOC_48282, MLOC_70705, MLOC_59895, MLOC_45261, MLOC_3422, MLOC_37423, MLOC_74055, MLOC_71386, MLOC_56862, MLOC_71123, MLOC_76661, MLOC_37996, MLOC_70341, MLOC_19166, MLOC_59028, MLOC_63547, MLOC_16471, MLOC_12997, MLOC_44213, MLOC_67374, MLOC_40064, MLOC_81125,
MLOC_38572, MLOC_56497, MLOC_30768, MLOC_56652, MLOC_52605, MLOC_25370, MLOC_50844, MLOC_49567, MLOC_36721, MLOC_52864, MLOC_78591, MLOC_65228, MLOC_8081, MLOC_69441, MLOC_18401, MLOC_17157, MLOC_63672, MLOC_80455, MLOC_885, MLOC_65356, MLOC_15276, MLOC_10610, MLOC_21425, MLOC_5360, MLOC_12963,
MLOC_19902, MLOC_43948, MLOC_72332, MLOC_71395, MLOC_37551, MLOC_77701, MLOC_64878, MLOC_66375, MLOC_62885, MLOC_10117, MLOC_54501, MLOC_74780, MLOC_25236, MLOC_69871, MLOC_71642, MLOC_61974, MLOC_50536, MLOC_68093, MLOC_63951, MLOC_65394, MLOC_12064, MLOC_44794, MLOC_64522, MLOC_76455, MLOC_27279,
MLOC_14207, MLOC_75597, MLOC_18188, MLOC_14289, MLOC_68089, MLOC_66038, MLOC_43961, MLOC_7013, MLOC_73012, MLOC_18340, MLOC_61026, MLOC_14378, MLOC_67311, MLOC_58338, MLOC_67450, MLOC_48255, MLOC_55009, MLOC_65947, MLOC_21553, MLOC_47103, MLOC_74212, MLOC_65017, MLOC_13626, MLOC_4280, MLOC_79654,
MLOC_60292, MLOC_38318, MLOC_4470, MLOC_5338, MLOC_13165, MLOC_21673, MLOC_81120, MLOC_60815, MLOC_13207, MLOC_17627, MLOC_71010, MLOC_59427, MLOC_81382, MLOC_49737, MLOC_54256, MLOC_70723, MLOC_34594, MLOC_59286, MLOC_20627, MLOC_44215, MLOC_12212, MLOC_48704, MLOC_12106, MLOC_54247, MLOC_8239,
MLOC_14882, MLOC_70900, MLOC_71922, MLOC_66345, MLOC_56020, MLOC_17320, MLOC_66610, MLOC_34453, MLOC_38507, MLOC_57791, MLOC_41589, MLOC_19463, MLOC_58888, MLOC_20277, MLOC_4763, MLOC_38909, MLOC_64398, MLOC_65169, MLOC_79239, MLOC_11938, MLOC_26878, MLOC_29097, MLOC_78750, MLOC_65317, MLOC_3766,
MLOC_77499, MLOC_43849, MLOC_7610, MLOC_71218, MLOC_8598, MLOC_22948, MLOC_51578, MLOC_53826, MLOC_15858, MLOC_46989, MLOC_58027, MLOC_78891, MLOC_38109, MLOC_56524, MLOC_11234, MLOC_79699, MLOC_52982, MLOC_38048, MLOC_49593, MLOC_72673, MLOC_67349, MLOC_59782, MLOC_72595, MLOC_6863, MLOC_54929,
MLOC_43339, MLOC_36811, MLOC_37018, MLOC_20697, MLOC_61983, MLOC_15082, MLOC_46621, MLOC_59762, MLOC_51344, MLOC_15718, MLOC_16007, MLOC_22196, MLOC_34939, MLOC_4107, MLOC_11039, MLOC_6532, MLOC_542, MLOC_5567, MLOC_77464, MLOC_53321, MLOC_69165, MLOC_70167, MLOC_52911, MLOC_72730, MLOC_77090,
MLOC_10905, MLOC_18099, MLOC_815, MLOC_68142, MLOC_11274, MLOC_31687, MLOC_64023, MLOC_57217, MLOC_16024, MLOC_36410, MLOC_78015, MLOC_63914, MLOC_64860, MLOC_72532, MLOC_37244, MLOC_25517, MLOC_73138, MLOC_36727, MLOC_69501, MLOC_59949, MLOC_69104, MLOC_44133, MLOC_62638, MLOC_58453, MLOC_72572,
MLOC_4670, MLOC_38205, MLOC_7736, MLOC_77480, MLOC_40261, MLOC_64576, MLOC_71436, MLOC_70140, MLOC_62785, MLOC_16849, MLOC_73223, MLOC_57031, MLOC_13317, MLOC_22248, MLOC_14983, MLOC_12146, MLOC_44285, MLOC_60529, MLOC_20113, MLOC_4235, MLOC_14954, MLOC_22262, MLOC_59394, MLOC_57752, MLOC_51747,
MLOC_3587, MLOC_34862, MLOC_73275, MLOC_44024

Regulon: MLOC_69438 targets
